A KEGG organism pathway
Organism: Streptomyces koyangensis (Prokaryotes > Bacteria > Actinomycetota > Streptomyces)
Derived from the reference map by orthology, which does not show that the pathway is active here.

Reaction sequence 1:
1) Pimeloyl-[acyl-carrier protein] => 8-Amino-7-oxononanoate. Pimeloyl-[acyl-carrier protein] + L-Alanine <=> 8-Amino-7-oxononanoate + Acyl-carrier protein + CO2 (R10124, EC 2.3.1.47). Catalysed by 8-amino-7-oxononanoate synthase: D0C37_29870.
2) New starting compound: Pimeloyl-CoA => 8-Amino-7-oxononanoate. Pimeloyl-CoA + L-Alanine <=> 8-Amino-7-oxononanoate + CoA + CO2 (R03210, EC 2.3.1.47). Catalysed by 8-amino-7-oxononanoate synthase: D0C37_29870.
3) 8-Amino-7-oxononanoate => 7,8-Diaminononanoate. S-Adenosyl-L-methionine + 8-Amino-7-oxononanoate <=> S-Adenosyl-4-methylthio-2-oxobutanoate + 7,8-Diaminononanoate (R03231, EC 2.6.1.62). Catalysed by adenosylmethionine---8-amino-7-oxononanoate aminotransferase: D0C37_29860.
4) 7,8-Diaminononanoate => Dethiobiotin. ATP + 7,8-Diaminononanoate + CO2 <=> ADP + Orthophosphate + Dethiobiotin (R03182, EC 6.3.3.3). Catalysed by dethiobiotin synthetase: bioD (D0C37_29855).
5) Dethiobiotin => Biotin. Dethiobiotin + Sulfur donor + 2 S-Adenosyl-L-methionine + 2 e- + 2 H+ <=> Biotin + 2 L-Methionine + 2 5'-Deoxyadenosine (R01078, EC 2.8.1.6). Catalysed by biotin synthase: bioB (D0C37_29865).

Further reactions:
* Malonyl-[acp] methyl ester => 3-Ketoglutaryl-[acp] methyl ester. Malonyl-[acp] methyl ester + Malonyl-[acyl-carrier protein] <=> 3-Ketoglutaryl-[acp] methyl ester + CO2 + Acyl-carrier protein (R10115, EC 2.3.1.179). Catalysed by 3-oxoacyl-[acyl-carrier-protein] synthase II: D0C37_00105, D0C37_24340.
* 3-Ketoglutaryl-[acp] methyl ester => 3-Hydroxyglutaryl-[acp] methyl ester. 3-Ketoglutaryl-[acp] methyl ester + NADPH + H+ <=> 3-Hydroxyglutaryl-[acp] methyl ester + NADP+ (R10116, EC 1.1.1.100). Catalysed by 3-oxoacyl-[acyl-carrier protein] reductase: D0C37_05985, D0C37_19560, D0C37_24035, D0C37_26960, fabG (D0C37_27050), D0C37_29520, D0C37_29735.
* Glutaryl-[acp] methyl ester => 3-Ketopimeloyl-[acp] methyl ester. Glutaryl-[acp] methyl ester + Malonyl-[acyl-carrier protein] <=> 3-Ketopimeloyl-[acp] methyl ester + CO2 + Acyl-carrier protein (R10119, EC 2.3.1.179). Catalysed by 3-oxoacyl-[acyl-carrier-protein] synthase II: D0C37_00105, D0C37_24340.
* 3-Ketopimeloyl-[acp] methyl ester => 3-Hydroxypimeloyl-[acp] methyl ester. 3-Ketopimeloyl-[acp] methyl ester + NADPH + H+ <=> 3-Hydroxypimeloyl-[acp] methyl ester + NADP+ (R10120, EC 1.1.1.100). Catalysed by 3-oxoacyl-[acyl-carrier protein] reductase: D0C37_05985, D0C37_19560, D0C37_24035, D0C37_26960, fabG, D0C37_29520, D0C37_29735.
* 8-Amino-7-(carboxyamino)nonanoate => Dethiobiotin. 8-Amino-7-(carboxyamino)nonanoate + ATP <=> Dethiobiotin + ADP + Orthophosphate (R12934, EC 6.3.3.3). Catalysed by dethiobiotin synthetase: bioD.
* Biotin => Biotinyl-5'-AMP. ATP + Biotin <=> Diphosphate + Biotinyl-5'-AMP (R01074, EC 6.3.4.15). Catalysed by BirA family transcriptional regulator, biotin operon repressor / biotin---[acetyl-CoA-carboxylase] ligase: D0C37_21745.
* Biotinyl-5'-AMP => Holo-[carboxylase]. Biotinyl-5'-AMP + Apo-[carboxylase] <=> AMP + Holo-[carboxylase] (R05145, EC 6.3.4.15). Catalysed by BirA family transcriptional regulator, biotin operon repressor / biotin---[acetyl-CoA-carboxylase] ligase: D0C37_21745.

This pathway is Biotin metabolism - Streptomyces koyangensis.
KEGG pathway sky00780
Class: Metabolism > Metabolism of cofactors and vitamins

Biotin (vitamin H or vitamin B7) is the essential cofactor of biotin-dependent carboxylases, such as pyruvate carboxylase and acetyl-CoA carboxylase. Mammals cannot synthesize biotin, while in bacteria, fungi, and plants it is synthesized from pimelate thioester through different pathways. In E. coli and many organisms, pimelate thioester is derived from malonyl-ACP. The pathway starts with the methylation to malonyl-ACP methyl ester, followed by the fatty acid chain elongation cycle to form pimeloyl-ACP methyl ester, which is then demethylated to form pimeloyl-ACP. Pimeloyl-ACP is converted to biotin through the final four steps in the biotin bicyclic ring assembly, which are conserved among biotin-producing organisms. In B. subtilis, biotin is derived from pimeloyl-ACP formed by oxidative cleavage of long-chain acyl-ACPs. Some bacteria synthesize biotin from pimeloyl-CoA derived from pimelate. Biotin is covalently attached to biotin-dependent carboxylase by biotin protein ligase, also known as holocarboxylase synthase in mammals, to form an active holocarboxylase. After degradation of the biotinylated carboxylase into biocytin, it is further degraded by biotinidase to release free biotin, which is recycled in holocarboxylase synthesis. Biotin is catabolized by beta-oxidation of the valeric acid side chain or oxidation of sulfur in the heterocyclic ring.

Modules complete in this genome:
* Biotin biosynthesis, pimeloyl-ACP/CoA => biotin (M00123)
